IMP biosynthesis via de novo pathway in Syntrophobacter fumaroxidans MPOB

Class: Purine metabolism. Proteins placed by automatic annotation (unreviewed entries).

Sub-pathway: N(1)-(5-phospho-D-ribosyl)glycinamide from 5-phospho-alpha-D-ribose 1-diphosphate
Step 1 of 2: amidophosphoribosyltransferase (EC 2.4.2.14). Genes: purF (Sfum_0007, A0LE59), Sfum_0268 (A0LEW7)
  5-phospho-beta-D-ribosylamine + L-glutamate + diphosphate = 5-phospho-alpha-D-ribose 1-diphosphate + L-glutamine + H2O [RHEA:14905]
Step 2 of 2: phosphoribosylamine--glycine ligase (EC 6.3.4.13). Genes: purD (Sfum_2759, A0LLY5)
  5-phospho-beta-D-ribosylamine + glycine + ATP = N(1)-(5-phospho-beta-D-ribosyl)glycinamide + ADP + phosphate + H(+) [RHEA:17453]

Sub-pathway: N(2)-formyl-N(1)-(5-phospho-D-ribosyl)glycinamide from N(1)-(5-phospho-D-ribosyl)glycinamide (10-formyl THF route)
Step 1 of 1: phosphoribosylglycinamide formyltransferase 1 (EC 2.1.2.2). Genes: purN (Sfum_0434, A0LFD2), purN (Sfum_1185, A0LHH6)
  N(1)-(5-phospho-beta-D-ribosyl)glycinamide + (6R)-10-formyltetrahydrofolate = N(2)-formyl-N(1)-(5-phospho-beta-D-ribosyl)glycinamide + (6S)-5,6,7,8-tetrahydrofolate + H(+) [RHEA:15053]

Sub-pathway: 5-amino-1-(5-phospho-D-ribosyl)imidazole from N(2)-formyl-N(1)-(5-phospho-D-ribosyl)glycinamide
Step 1 of 2: phosphoribosylformylglycinamidine synthase (EC 6.3.5.3). Genes: purL (Sfum_0432, A0LFD0)
  N(2)-formyl-N(1)-(5-phospho-beta-D-ribosyl)glycinamide + L-glutamine + ATP + H2O = 2-formamido-N(1)-(5-O-phospho-beta-D-ribosyl)acetamidine + L-glutamate + ADP + phosphate + H(+) [RHEA:17129]
Step 2 of 2: phosphoribosylformylglycinamidine cyclo-ligase (EC 6.3.3.1). Genes: purM (Sfum_3278, A0LNE9)
  2-formamido-N(1)-(5-O-phospho-beta-D-ribosyl)acetamidine + ATP = 5-amino-1-(5-phospho-beta-D-ribosyl)imidazole + ADP + phosphate + H(+) [RHEA:23032]

Sub-pathway: 5-amino-1-(5-phospho-D-ribosyl)imidazole-4-carboxylate from 5-amino-1-(5-phospho-D-ribosyl)imidazole (N5-CAIR route)
Step 2 of 2: 5-(carboxyamino)imidazole ribonucleotide mutase (EC 5.4.99.18). Genes: purE (Sfum_2758, A0LLY4)
  5-carboxyamino-1-(5-phospho-D-ribosyl)imidazole + H(+) = 5-amino-1-(5-phospho-D-ribosyl)imidazole-4-carboxylate [RHEA:13193]

Sub-pathway: 5-amino-1-(5-phospho-D-ribosyl)imidazole-4-carboxamide from 5-amino-1-(5-phospho-D-ribosyl)imidazole-4-carboxylate
Step 2 of 2: adenylosuccinate lyase (EC 4.3.2.2). Genes: Sfum_0660 (A0LG07)
  (2S)-2-[5-amino-1-(5-phospho-beta-D-ribosyl)imidazole-4-carboxamido]succinate = 5-amino-1-(5-phospho-beta-D-ribosyl)imidazole-4-carboxamide + fumarate [RHEA:23920]
  N(6)-(1,2-dicarboxyethyl)-AMP = fumarate + AMP [RHEA:16853]
